L-histidine biosynthesis

Organism: Quercus suber
Source: CorkoakCyc enzyme list, placed on PMN pathways by enzyme name (computationally predicted pathway/genome database)

Identifier: HISTSYN-PWY
Pathway class: L-histidine Biosynthesis
Linked pathways: 5-amino-1-(5-phospho-D-ribosyl)imidazole-4-carboxamide -> Inosine-5'-phosphate Biosynthesis; 5-phospho-α-D-ribose 1-diphosphate -> PRPP biosynthesis
Evidence in the reference record: experimental

Summary (from the reference record of this pathway):
The pathway in plants is essentially the same as that operating in microorganisms. However, there are a few noteworthy differences between the plant enzymes and the microbial enzymes: 1) the second and third steps are catalyzed by a single bifunctional enzyme in plants. 2) the fifth step, conversion of phosphoribulosylformimino-AICAR-phosphate (BBM III) to D-erythro-1-(imidazol-4-yl)-glycerol 3-phosphate (IGP) and 5-amino-1-(5-phospho-D-ribosyl)imidazole-4-carboxamide (AICAR), requires two catalytic functions, including the transfer of an amide from L-glutamine, and a cyclization reaction. In prokaryotes, these two catalytic activities are encoded by two genes whose proteins form a complex. In yeast and plants, this conversion is catalyzed by a bifunctional enzyme. 3) like the yeast enzyme but unlike the E. coli enzyme, the plant imidazoleglycerol-phosphate dehydratase is a monofunctional enzyme lacking the histidinol phosphatase activity. In all organisms operating the pathway, the enzyme catalyzing the first step is feedback-inhibited by L-histidine. In plants, the entire pathway is located inside the chloroplast. Plant histidine biosynthesis has been recently reviewed in [PMID 16547652]. The overall level of histidine present in Arabidopsis plants seems to be controlled by the activity of the first enzyme in the pathway because overexpression of either AT1G58080 or AT1G09795 increases the total free histidine content measured in the rosette leaves of Arabidopsis plants. Meanwhile, overexpression of seven downstream genes in the pathway fails to increase the histidine levels [PMID 19486323].

Steps:
1. ATP + 5-phospho-α-D-ribose 1-diphosphate <=> 1-(5-phospho-β-D-ribosyl)-ATP + diphosphate (EC 2.4.2.17; ATPPHOSPHORIBOSYLTRANS-RXN)
   enzyme: ATP phosphoribosyltransferase, encoded by LOC112002628, LOC112006536, LOC112006552, LOC112006554, LOC112006557, LOC112007547, LOC112027005, LOC112027007, LOC112014036
2. 1-(5-phospho-β-D-ribosyl)-ATP + H2O => 1-(5-phospho-β-D-ribosyl)-AMP + diphosphate + H+ (EC 3.6.1.31; HISTPRATPHYD-RXN)
   enzyme: phosphoribosyl-ATP pyrophosphatase, encoded by LOC111990777, LOC111992094, LOC111992172, LOC112036579
3. 1-(5-phospho-β-D-ribosyl)-AMP + H2O => 1-(5-phospho-β-D-ribosyl)-5-[(5-phosphoribosylamino)methylideneamino]imidazole-4-carboxamide (EC 3.5.4.19; HISTCYCLOHYD-RXN)
   enzyme: phosphoribosyl-AMP cyclohydrolase, encoded by LOC111990777, LOC111992094, LOC111992172, LOC112036579
4. 1-(5-phospho-β-D-ribosyl)-5-[(5-phosphoribosylamino)methylideneamino]imidazole-4-carboxamide => phosphoribulosylformimino-AICAR-phosphate (EC 5.3.1.16; PRIBFAICARPISOM-RXN)
   enzyme: 1-(5-phosphoribosyl)-5-[(5-phosphoribosylamino)methylideneamino]imidazole-4-carboxamide isomerase, encoded by LOC112006447, LOC112007921, LOC112009938, LOC112015746
5. phosphoribulosylformimino-AICAR-phosphate + L-glutamine => H+ + L-glutamate + D-erythro-1-(imidazol-4-yl)-glycerol 3-phosphate + 5-amino-1-(5-phospho-D-ribosyl)imidazole-4-carboxamide (EC 4.3.2.10; GLUTAMIDOTRANS-RXN)
   enzyme: imidazole glycerol phosphate synthase, encoded by LOC111991253, LOC111998074, LOC112036618, LOC112038225
6. D-erythro-1-(imidazol-4-yl)-glycerol 3-phosphate => 3-(imidazol-4-yl)-2-oxopropyl phosphate + H2O (EC 4.2.1.19; IMIDPHOSDEHYD-RXN)
   enzyme: imidazoleglycerol-phosphate dehydratase, encoded by LOC112017867, LOC112007805
7. 3-(imidazol-4-yl)-2-oxopropyl phosphate + L-glutamate <=> L-histidinol phosphate + 2-oxoglutarate (EC 2.6.1.9; HISTAMINOTRANS-RXN)
   enzyme: histidinol-phosphate aminotransferase, encoded by LOC111989674, LOC112021409, LOC111997499, LOC111984644, LOC111988574
8. L-histidinol phosphate + H2O => histidinol + phosphate (EC 3.1.3.15; HISTIDPHOS-RXN; location: periplasm (sensu Gram-negative Bacteria), cytosol)
   enzyme: histidinol-phosphatase, encoded by LOC112020757, LOC112024305, LOC112029867, LOC112011488
9. histidinol + NAD+ <=> H+ + histidinal + NADH (EC 1.1.1.23; HISTOLDEHYD-RXN)
   enzyme: histidinol dehydrogenase, encoded by LOC111990103, LOC112019153, LOC112013407
10. histidinal + NAD+ + H2O => 2 H+ + L-histidine + NADH (EC 1.1.1.23; HISTALDEHYD-RXN)
   enzyme: histidinal dehydrogenase, encoded by LOC111990103, LOC112019153, LOC112013407

Genes (35): LOC112002628, LOC112006536, LOC112006552, LOC112006554, LOC112006557, LOC112007547, LOC112027005, LOC112027007, LOC112014036, LOC111990777, LOC111992094, LOC111992172, LOC112036579, LOC112006447, LOC112007921, LOC112009938, LOC112015746, LOC111991253, LOC111998074, LOC112036618, LOC112038225, LOC112017867, LOC112007805, LOC111989674, LOC112021409, LOC111997499, LOC111984644, LOC111988574, LOC112020757, LOC112024305, LOC112029867, LOC112011488, LOC111990103, LOC112019153, LOC112013407
